superpathway of L-asparagine biosynthesis

Organism: Cucumis melo
Source: MuskmelonCyc enzyme list, placed on PMN pathways by enzyme name (computationally predicted pathway/genome database)
The source copy stores no step order; order and directions below are inferred from shared metabolites.

Reaction steps:
[L-asparagine biosynthesis II]
1. ATP + L-aspartate + ammonium => diphosphate + AMP + L-asparagine + H+ (EC 6.3.1.1; ASNSYNA-RXN)
   enzyme: asparagine synthetase, encoded by MELO3C007757.2, MELO3C012156.2, MELO3C026828.2, MELO3C011485.2
[L-asparagine biosynthesis I]
2. ATP + L-aspartate + L-glutamine + H2O => AMP + diphosphate + L-asparagine + L-glutamate + H+ (EC 6.3.5.4; ASNSYNB-RXN)
   enzyme: L-aspartate:L-glutamine amido-ligase (AMP-forming), encoded by MELO3C007757.2, MELO3C012156.2, MELO3C026828.2, MELO3C011485.2

Genes (4): MELO3C007757.2, MELO3C012156.2, MELO3C026828.2, MELO3C011485.2

Identifier: PWY0-1325
Pathway class: L-asparagine Biosynthesis
Sub-pathways: L-asparagine biosynthesis II; L-asparagine biosynthesis I
Evidence in the reference record: computational

Summary (from the reference record of this pathway):
L-asparagine is synthesized in Escherichia coli from L-aspartate by either of two reactions, utilizing either L-glutamine or ammonia as the amino group donor. Both reactions are ATP driven and yield AMP and pyrophosphate.

The first reaction is catalyzed only by asparagine synthetase B, while the second reaction is catalyzed by both asparagine synthetase A and asparagine synthetase B,

Null mutations in both encoding genes, asnA and asnB, result in asparagine auxotrophy, as does a null mutation only in asnB under conditions of ammonia-limited growth. A null mutation only in asnA has no observable phenotype.

The only known role of asparagine in the metabolism of Escherichia coli is as a constituent of protein.

Review: Reitzer, L. (2004) "Biosynthesis of Glutamate, Aspartate, Asparagine, L-Alanine, and D-Alanine." EcoSal 3.6.1.3 [ECOSAL].
